Organism: Brevibacillus fluminis. Proteins placed by automatic annotation (unreviewed entries).

Sub-pathway: IMP from hypoxanthine
Step 1 of 1: hypoxanthine phosphoribosyltransferase (EC 2.4.2.8). Genes: hpt (EDM56_22990, A0A3M8D3W3)
  GMP + diphosphate = guanine + 5-phospho-alpha-D-ribose 1-diphosphate [RHEA:25424]
  IMP + diphosphate = hypoxanthine + 5-phospho-alpha-D-ribose 1-diphosphate [RHEA:17973]

Pathway: IMP biosynthesis via salvage pathway (purine metabolism) in Brevibacillus fluminis.
